Organism: Arabis alpina
Source: PlantRegMap
Method: promoter scan with the factor's binding motif, no further support

Genes with the motif in their promoter (269):
AALP_AA1G004800 AALP_AA1G032800 AALP_AA1G037300 AALP_AA1G049700 AALP_AA1G076500 AALP_AA1G093600 AALP_AA1G098000 AALP_AA1G108300 AALP_AA1G119600 AALP_AA1G121300 AALP_AA1G153700 AALP_AA1G200000 AALP_AA1G201100 AALP_AA1G207600 AALP_AA1G212400 AALP_AA1G217700 AALP_AA1G229900 AALP_AA1G231200 AALP_AA1G248700 AALP_AA1G251400 AALP_AA1G259800 AALP_AA1G271700 AALP_AA1G271900 AALP_AA1G302000 AALP_AA1G321400
AALP_AA1G332300 AALP_AA1G337600 AALP_AA1G339200 AALP_AA1G339600 AALP_AA1G342800 AALP_AA1G349200 AALP_AA1G349300 AALP_AA2G006900 AALP_AA2G018700 AALP_AA2G048600 AALP_AA2G052600 AALP_AA2G061100 AALP_AA2G061900 AALP_AA2G081000 AALP_AA2G083100 AALP_AA2G119500 AALP_AA2G135200 AALP_AA2G138300 AALP_AA2G154500 AALP_AA2G181100 AALP_AA2G182500 AALP_AA2G182600 AALP_AA2G201200 AALP_AA2G207500 AALP_AA2G242100
AALP_AA2G242200 AALP_AA2G251500 AALP_AA2G257700 AALP_AA3G012100 AALP_AA3G023000 AALP_AA3G039100 AALP_AA3G039500 AALP_AA3G044300 AALP_AA3G090100 AALP_AA3G111800 AALP_AA3G112500 AALP_AA3G115100 AALP_AA3G122200 AALP_AA3G140800 AALP_AA3G146300 AALP_AA3G150000 AALP_AA3G151700 AALP_AA3G158000 AALP_AA3G181600 AALP_AA3G190200 AALP_AA3G191000 AALP_AA3G195200 AALP_AA3G204900 AALP_AA3G207700 AALP_AA3G214500
AALP_AA3G218200 AALP_AA3G218300 AALP_AA3G242300 AALP_AA3G242400 AALP_AA3G248200 AALP_AA3G258800 AALP_AA3G258900 AALP_AA3G266800 AALP_AA3G288200 AALP_AA3G290500 AALP_AA3G312400 AALP_AA3G312600 AALP_AA3G317400 AALP_AA3G343000 AALP_AA3G345200 AALP_AA4G003700 AALP_AA4G014100 AALP_AA4G014900 AALP_AA4G022700 AALP_AA4G067000 AALP_AA4G128800 AALP_AA4G129600 AALP_AA4G209100 AALP_AA4G215800 AALP_AA4G221900
AALP_AA4G222200 AALP_AA4G245100 AALP_AA5G002300 AALP_AA5G022100 AALP_AA5G029800 AALP_AA5G053000 AALP_AA5G055400 AALP_AA5G057500 AALP_AA5G060400 AALP_AA5G071200 AALP_AA5G072500 AALP_AA5G076900 AALP_AA5G095000 AALP_AA5G098900 AALP_AA5G113300 AALP_AA5G119300 AALP_AA5G120100 AALP_AA5G124700 AALP_AA5G128100 AALP_AA5G132700 AALP_AA5G134200 AALP_AA5G141200 AALP_AA5G165600 AALP_AA5G165700 AALP_AA5G176300
AALP_AA5G184600 AALP_AA5G236600 AALP_AA5G240400 AALP_AA5G241000 AALP_AA5G257900 AALP_AA5G260800 AALP_AA5G261100 AALP_AA5G263800 AALP_AA6G009600 AALP_AA6G044800 AALP_AA6G050400 AALP_AA6G056500 AALP_AA6G075800 AALP_AA6G094100 AALP_AA6G114800 AALP_AA6G124000 AALP_AA6G126900 AALP_AA6G129100 AALP_AA6G148900 AALP_AA6G157100 AALP_AA6G165800 AALP_AA6G228600 AALP_AA6G229500 AALP_AA6G235000 AALP_AA6G250500
AALP_AA6G250700 AALP_AA6G269600 AALP_AA6G270000 AALP_AA6G283800 AALP_AA6G283900 AALP_AA6G285800 AALP_AA6G298100 AALP_AA6G321700 AALP_AA6G328400 AALP_AA6G358400 AALP_AA7G004400 AALP_AA7G019800 AALP_AA7G038700 AALP_AA7G052000 AALP_AA7G052100 AALP_AA7G053400 AALP_AA7G055600 AALP_AA7G066200 AALP_AA7G080600 AALP_AA7G080800 AALP_AA7G082300 AALP_AA7G087000 AALP_AA7G088400 AALP_AA7G088900 AALP_AA7G089000
AALP_AA7G089200 AALP_AA7G096600 AALP_AA7G104600 AALP_AA7G105100 AALP_AA7G112300 AALP_AA7G135600 AALP_AA7G145500 AALP_AA7G148600 AALP_AA7G150600 AALP_AA7G158500 AALP_AA7G168500 AALP_AA7G168600 AALP_AA7G176900 AALP_AA7G182600 AALP_AA7G202600 AALP_AA7G218800 AALP_AA7G221100 AALP_AA7G231500 AALP_AA7G231600 AALP_AA7G248100 AALP_AA7G250000 AALP_AA8G004600 AALP_AA8G008800 AALP_AA8G012200 AALP_AA8G029200
AALP_AA8G040800 AALP_AA8G043300 AALP_AA8G061000 AALP_AA8G095700 AALP_AA8G112600 AALP_AA8G116100 AALP_AA8G131600 AALP_AA8G147000 AALP_AA8G151000 AALP_AA8G154400 AALP_AA8G154500 AALP_AA8G160600 AALP_AA8G172300 AALP_AA8G206900 AALP_AA8G233500 AALP_AA8G236600 AALP_AA8G251500 AALP_AA8G251900 AALP_AA8G261000 AALP_AA8G304400 AALP_AA8G314400 AALP_AA8G319900 AALP_AA8G350300 AALP_AA8G363200 AALP_AA8G378800
AALP_AA8G382100 AALP_AA8G405500 AALP_AA8G426300 AALP_AA8G448100 AALP_AA8G450200 AALP_AA8G478300 AALP_AA8G483100 AALP_AA8G487900 AALP_AA8G496000 AALP_AA8G500000 AALP_AAs39075U000200 AALP_AAs40085U000100 AALP_AAs41366U000100 AALP_AAs41788U000200 AALP_AAs42086U000100 AALP_AAs42893U000800 AALP_AAs44858U000100 AALP_AAs46524U000400 AALP_AAs47561U001100 AALP_AAs47564U000100 AALP_AAs48356U000200 AALP_AAs48373U000100 AALP_AAs51720U000700 AALP_AAs53308U000100 AALP_AAs55334U000100
AALP_AAs56912U000100 AALP_AAs58336U000200 AALP_AAs59520U000100 AALP_AAs59973U000300 AALP_AAs61471U000200 AALP_AAs62312U000100 AALP_AAs63807U000100 AALP_AAs64980U000100 AALP_AAs66918U000900 AALP_AAs67432U000200 AALP_AAs67532U000600 AALP_AAs67532U001200 AALP_AAs70527U000200 AALP_AAs70777U000200 AALP_AAs70827U000100 AALP_AAs72648U000100 AALP_AAs72877U000100 AALP_AAs75065U000100 GATB

Regulon: AALP_AA4G047200 targets
